# Glycerolipid metabolism - Halorubrum sp. PV6
KEGG pathway halp00561
Organism: Halorubrum sp. PV6 (Prokaryotes > Archaea > Methanobacteriota > Halorubrum)
Projected from a reference pathway through KEGG orthologs, so not all of it need apply to this organism.
Class: Metabolism > Lipid metabolism

[Reactions]
  Glycerol => sn-Glycerol 3-phosphate. ATP + Glycerol <=> ADP + sn-Glycerol 3-phosphate (R00847, EC 2.7.1.30). Catalysed by glycerol kinase: glpK (DOS48_04830).
  1,2-Diacyl-3-alpha-D-glucosyl-sn-glycerol => alpha-Kojibiosyldiacylglycerol. UDP-glucose + 1,2-Diacyl-3-alpha-D-glucosyl-sn-glycerol <=> UDP + alpha-Kojibiosyldiacylglycerol (R05164, EC 2.4.1.208). Catalysed by 1,2-diacylglycerol-3-alpha-glucose alpha-1,2-glucosyltransferase: DOS48_05950.
  Glycerone => Glycerone phosphate. Phosphoenolpyruvate + Glycerone <=> Pyruvate + Glycerone phosphate (R01012, EC 2.7.1.121). Catalysed by phosphoenolpyruvate---glycerone phosphotransferase subunit DhaK: DOS48_07005; phosphoenolpyruvate---glycerone phosphotransferase subunit DhaL: dhaL (DOS48_07010); phosphoenolpyruvate---glycerone phosphotransferase subunit DhaM: DOS48_07015.
  D-Glyceraldehyde <=> D-Glycerate. D-Glyceraldehyde + NAD+ + H2O <=> D-Glycerate + NADH + H+ (R01752, EC 1.2.1.3). Catalysed by aldehyde dehydrogenase (NAD+): DOS48_04755, DOS48_13985, DOS48_13925.
  D-Glycerate => 2-Phospho-D-glycerate. D-Glycerate + ATP <=> 2-Phospho-D-glycerate + ADP (R08572, EC 2.7.1.165). Catalysed by glycerate 2-kinase: DOS48_01530.

[Compounds on the reference map, across all species]
UDP-glucose; Acyl-CoA; sn-Glycerol 3-phosphate; D-Glucose 1-phosphate; Glycerone phosphate; Glycerol; Fatty acid; Acyl-[acyl-carrier protein]; Glycerone; 3-Phospho-D-glycerate; D-Glycerate; Phosphatidate; Triacylglycerol; D-Glyceraldehyde; 2-Phospho-D-glycerate; 1,2-Diacyl-sn-glycerol; 1-Acyl-sn-glycerol 3-phosphate; 3-Hydroxypropanal; 1-Acylglycerol; Acyl phosphate; Propane-1,3-diol; 1,2-Diacyl-3-beta-D-galactosyl-sn-glycerol; 3-D-Glucosyl-1,2-diacylglycerol; 2-Acyl-3-O-(beta-D-galactosyl)-sn-glycerol; 1,2-Diacyl-3-[3-(alpha-D-N-acetylneuraminyl)-beta-D-galactosyl]-sn-glycerol; 3-beta-D-Galactosyl-sn-glycerol; Digalactosyl-diacylglycerol; Acyl1-monogalactosyl-diacylglycerol; Diglucosyldiacylglycerol; Glycerophosphoglycoglycerolipid; Lipoteichoic acid; 1,2-Diacyl-3-alpha-D-glucosyl-sn-glycerol; alpha-Kojibiosyldiacylglycerol; UDP-6-sulfoquinovose; Sulfoquinovosyldiacylglycerol; Glycerophosphoglycoglycerolipid; Lipoteichoic acid; 1,2-Diacyl-3-O-[beta-D-galactosyl-(1->6)-beta-D-galactosyl]-sn-glycerol

[Related pathways]
  Glycolysis / Gluconeogenesis; Fatty acid degradation; Glycerophospholipid metabolism
